MapMan bin: Amino acid metabolism > biosynthesis > glutamate family > glutamate-derived amino acids > proline > main pathway > pyrroline-5-carboxylate synthetase
Species: Actinidia chinensis
Database: MapMan bin assignment (PLAZA 5.0)
Identifier: 4.1.1.1.4.1.1
Parent bin: Amino acid metabolism > biosynthesis > glutamate family > glutamate-derived amino acids > proline > main pathway

Genes assigned to this bin (2):
- Actinidia05329
- Actinidia13892
